Xam_BiGG_minimal_media (davidoctaviobotero/Xpm_metabolic_model): Fatty acid biosynthesis
Organism: Xanthomonas phaseoli pv. manihotis str. CIO151
13 reactions and 18 genes.
The model file names no subsystems; reactions are grouped by the subsystem or pathway that their identifiers have in BiGG, VMH, KEGG or MetaCyc, so a group may be only a fragment of its pathway.

- Carboxybiotin-carboxyl-carrier protein + Acetyl-CoA → Malonyl CoA C24H33N7O19P3S + Holo-[carboxylase] in the cytosol. Acetyl-CoA carboxylase (biotin-dependent) (EC 6.4.1.2), encoded by 1185660.4.peg.1647 and 1185660.4.peg.2620.
- Carboxybiotin-carboxyl-carrier protein + H+ + ADP C10H12N5O10P2 + Phosphate ⇌ ATP C10H12N5O13P3 + Bicarbonate + Holo-[carboxylase] in the cytosol. Biotin carboxylase (EC 6.3.4.14, 6.4.1.1), encoded by 1185660.4.peg.3996 and 1185660.4.peg.3996 and 1185660.4.peg.513 and 1185660.4.peg.511.
- 3-Oxoacyl-CoA + NADH + H+ ⇌ NAD+ + (S)-3-Hydroxyacyl-CoA in the cytosol. HACDp (EC 1.1.1.211, 1.1.1.35), encoded by 1185660.4.peg.2234 or 1185660.4.peg.1548.
- Acetoacetyl-ACP + NADPH + H+ ⇌ NADP+ + (R)-3-Hydroxybutanoyl-[acyl-carrier protein] in the cytosol. 3-oxoacyl-[acyl-carrier-protein] reductase (n-C4:0) (EC 1.1.1.100, 2.3.1.-, 2.3.1.85), encoded by 1185660.4.peg.401 or 1185660.4.peg.409 or 1185660.4.peg.1143 or 1185660.4.peg.4522 or 1185660.4.peg.3578 or 1185660.4.peg.1112 or 1185660.4.peg.3753.
- H2O + 2 NADP+ + ACP + Myristoyl-ACP (n-C14:0ACP) + CO2 → 2 NADPH + Malonyl-[acyl-carrier protein] + 2 H+ + Dodecanoyl-ACP (n-C12:0ACP) in the cytosol. Fatty acyl ACP synthase  n C140ACP   mitochondrial, encoded by unknown gene.
- Malonyl-[acyl-carrier protein] + Dodecanoyl-ACP (n-C12:0ACP) → ACP + CO2 + 3-Oxotetradecanoyl-[acyl-carrier protein] in the cytosol. dodecanoyl-[acyl-carrier-protein]:malonyl-[acyl-carrier-protein] (EC 2.3.1.179, 2.3.1.180, 2.3.1.41), encoded by ((1185660.4.peg.1140 or 1185660.4.peg.2283) and 1185660.4.peg.1145) or 1185660.4.peg.3695.
- NADPH + 3-Oxotetradecanoyl-[acyl-carrier protein] ⇌ NADP+ + (R)-3-Hydroxytetradecanoyl-[acyl-carrier protein] in the cytosol. (3R)-3-Hydroxytetradecanoyl-[acyl-carrier-protein]:NADP+ (EC 1.1.1.100, 2.3.1.85, 2.3.1.86), encoded by 1185660.4.peg.3578 or 1185660.4.peg.1143 or 1185660.4.peg.4522 or 1185660.4.peg.401 or 1185660.4.peg.409 or 1185660.4.peg.1112 or 1185660.4.peg.3753.
- Octanoyl-ACP (n-C8:0ACP) + Malonyl-[acyl-carrier protein] → CO2 + ACP + 3-Oxodecanoyl-[acyl-carrier protein] in the cytosol. Octanoyl-[acyl-carrier protein]:malonyl-[acyl-carrier-protein] (EC 2.3.1.179, 2.3.1.180, 2.3.1.41), encoded by ((1185660.4.peg.1140 or 1185660.4.peg.2283) and 1185660.4.peg.1145) or 1185660.4.peg.3695.
- Malonyl-[acyl-carrier protein] + Myristoyl-ACP (n-C14:0ACP) → ACP + CO2 + 3-Oxohexadecanoyl-[acyl-carrier protein] in the cytosol. Tetradecanoyl-[acyl-carrier protein]:malonyl-[acyl-carrier-protein] (EC 2.3.1.179, 2.3.1.180, 2.3.1.41), encoded by ((1185660.4.peg.2283 or 1185660.4.peg.1140) and 1185660.4.peg.1145) or 1185660.4.peg.3695.
- NADPH + 3-Oxohexadecanoyl-[acyl-carrier protein] ⇌ NADP+ + R-3-hydroxypalmitoyl-[acyl-carrier protein] in the cytosol. (3R)-3-Hydroxypalmitoyl-[acyl-carrier-protein]:NADP+ oxidoreductase (EC 1.1.1.100, 2.3.1.85, 2.3.1.86), encoded by 1185660.4.peg.1112 or 1185660.4.peg.3753 or 1185660.4.peg.3578 or 1185660.4.peg.409 or 1185660.4.peg.401 or 1185660.4.peg.4522 or 1185660.4.peg.1143.
- Butyryl-ACP (n-C4:0ACP) + Malonyl-[acyl-carrier protein] → CO2 + ACP + 3-Oxohexanoyl-[acyl-carrier protein] in the cytosol. butyryl-[acyl-carrier protein]:malonyl-[acyl-carrier-protein] (EC 2.3.1.179, 2.3.1.180, 2.3.1.41), encoded by (1185660.4.peg.1145 and (1185660.4.peg.1140 or 1185660.4.peg.2283)) or 1185660.4.peg.3695.
- Acetyl-ACP + Malonyl-[acyl-carrier protein] → CO2 + Acetoacetyl-ACP + ACP in the cytosol. Acyl-[acyl-carrier-protein]:malonyl-[acyl-carrier-protein] (EC 2.3.1.179, 2.3.1.180, 2.3.1.41), encoded by (1185660.4.peg.1145 and (1185660.4.peg.1140 or 1185660.4.peg.2283)) or 1185660.4.peg.3695.
- Malonyl-[acyl-carrier protein] + Decanoyl-ACP (n-C10:0ACP) → ACP + CO2 + 3-Oxododecanoyl-[acyl-carrier protein] in the cytosol. Decanoyl-[acyl-carrier protein]:malonyl-[acyl-carrier-protein] (EC 2.3.1.179, 2.3.1.180, 2.3.1.41), encoded by (1185660.4.peg.1145 and (1185660.4.peg.1140 or 1185660.4.peg.2283)) or 1185660.4.peg.3695.

Genes: 1185660.4.peg.401, 1185660.4.peg.409, 1185660.4.peg.1143, 1185660.4.peg.4522, 1185660.4.peg.3578, 1185660.4.peg.1112, 1185660.4.peg.3753, 1185660.4.peg.1647, 1185660.4.peg.2620, 1185660.4.peg.3996, 1185660.4.peg.513, 1185660.4.peg.511, 1185660.4.peg.2234, 1185660.4.peg.1548, 1185660.4.peg.1140, 1185660.4.peg.2283, 1185660.4.peg.1145, 1185660.4.peg.3695